# PEQU_40826 targets (part 1 of 2)

Organism: Phalaenopsis equestris
Source: PlantRegMap

Genes with the motif in their promoter (2706):
PEQU_00005, PEQU_00014, PEQU_00104, PEQU_00172, PEQU_00192, PEQU_00221, PEQU_00233, PEQU_00295, PEQU_00296, PEQU_00302, PEQU_00331, PEQU_00400, PEQU_00412, PEQU_00413, PEQU_00441, PEQU_00444, PEQU_00467, PEQU_00493, PEQU_00504, PEQU_00519, PEQU_00520, PEQU_00527, PEQU_00539, PEQU_00540, PEQU_00548,
PEQU_00551, PEQU_00552, PEQU_00556, PEQU_00575, PEQU_00578, PEQU_00587, PEQU_00596, PEQU_00600, PEQU_00605, PEQU_00656, PEQU_00676, PEQU_00684, PEQU_00705, PEQU_00709, PEQU_00720, PEQU_00729, PEQU_00738, PEQU_00740, PEQU_00754, PEQU_00760, PEQU_00768, PEQU_00783, PEQU_00789, PEQU_00791, PEQU_00800,
PEQU_00807, PEQU_00819, PEQU_00834, PEQU_00835, PEQU_00836, PEQU_00861, PEQU_00876, PEQU_00877, PEQU_00891, PEQU_00892, PEQU_00904, PEQU_00948, PEQU_00953, PEQU_00962, PEQU_00964, PEQU_00965, PEQU_00970, PEQU_00980, PEQU_00988, PEQU_01004, PEQU_01011, PEQU_01013, PEQU_01022, PEQU_01043, PEQU_01071,
PEQU_01097, PEQU_01112, PEQU_01196, PEQU_01197, PEQU_01202, PEQU_01204, PEQU_01221, PEQU_01262, PEQU_01297, PEQU_01318, PEQU_01319, PEQU_01320, PEQU_01335, PEQU_01338, PEQU_01358, PEQU_01379, PEQU_01391, PEQU_01427, PEQU_01450, PEQU_01454, PEQU_01458, PEQU_01461, PEQU_01462, PEQU_01467, PEQU_01471,
PEQU_01488, PEQU_01501, PEQU_01507, PEQU_01522, PEQU_01527, PEQU_01528, PEQU_01532, PEQU_01559, PEQU_01568, PEQU_01583, PEQU_01602, PEQU_01626, PEQU_01632, PEQU_01656, PEQU_01657, PEQU_01658, PEQU_01680, PEQU_01697, PEQU_01703, PEQU_01708, PEQU_01709, PEQU_01744, PEQU_01745, PEQU_01756, PEQU_01764,
PEQU_01777, PEQU_01780, PEQU_01797, PEQU_01806, PEQU_01807, PEQU_01808, PEQU_01820, PEQU_01838, PEQU_01844, PEQU_01855, PEQU_01886, PEQU_01895, PEQU_01925, PEQU_01935, PEQU_01959, PEQU_01992, PEQU_01993, PEQU_02021, PEQU_02027, PEQU_02030, PEQU_02034, PEQU_02042, PEQU_02061, PEQU_02079, PEQU_02080,
PEQU_02087, PEQU_02103, PEQU_02123, PEQU_02135, PEQU_02151, PEQU_02159, PEQU_02178, PEQU_02212, PEQU_02221, PEQU_02224, PEQU_02255, PEQU_02259, PEQU_02260, PEQU_02265, PEQU_02271, PEQU_02292, PEQU_02315, PEQU_02331, PEQU_02343, PEQU_02349, PEQU_02391, PEQU_02408, PEQU_02416, PEQU_02422, PEQU_02423,
PEQU_02431, PEQU_02435, PEQU_02442, PEQU_02449, PEQU_02467, PEQU_02513, PEQU_02514, PEQU_02519, PEQU_02536, PEQU_02540, PEQU_02553, PEQU_02565, PEQU_02603, PEQU_02614, PEQU_02615, PEQU_02617, PEQU_02618, PEQU_02639, PEQU_02644, PEQU_02690, PEQU_02708, PEQU_02711, PEQU_02729, PEQU_02730, PEQU_02770,
PEQU_02774, PEQU_02776, PEQU_02789, PEQU_02791, PEQU_02796, PEQU_02800, PEQU_02812, PEQU_02825, PEQU_02831, PEQU_02873, PEQU_02887, PEQU_02909, PEQU_02927, PEQU_02930, PEQU_02939, PEQU_02972, PEQU_02984, PEQU_02985, PEQU_02993, PEQU_03016, PEQU_03020, PEQU_03023, PEQU_03070, PEQU_03071, PEQU_03081,
PEQU_03095, PEQU_03096, PEQU_03103, PEQU_03107, PEQU_03150, PEQU_03164, PEQU_03171, PEQU_03184, PEQU_03186, PEQU_03192, PEQU_03198, PEQU_03199, PEQU_03214, PEQU_03218, PEQU_03221, PEQU_03267, PEQU_03298, PEQU_03301, PEQU_03310, PEQU_03325, PEQU_03328, PEQU_03344, PEQU_03385, PEQU_03401, PEQU_03402,
PEQU_03412, PEQU_03420, PEQU_03421, PEQU_03423, PEQU_03426, PEQU_03427, PEQU_03430, PEQU_03500, PEQU_03506, PEQU_03510, PEQU_03548, PEQU_03555, PEQU_03559, PEQU_03560, PEQU_03562, PEQU_03568, PEQU_03602, PEQU_03604, PEQU_03627, PEQU_03631, PEQU_03640, PEQU_03641, PEQU_03644, PEQU_03656, PEQU_03662,
PEQU_03709, PEQU_03713, PEQU_03777, PEQU_03778, PEQU_03788, PEQU_03793, PEQU_03796, PEQU_03800, PEQU_03802, PEQU_03813, PEQU_03814, PEQU_03821, PEQU_03853, PEQU_03857, PEQU_03869, PEQU_03871, PEQU_03877, PEQU_03893, PEQU_03901, PEQU_03905, PEQU_03938, PEQU_03943, PEQU_03951, PEQU_03954, PEQU_03972,
PEQU_03974, PEQU_03978, PEQU_03983, PEQU_03996, PEQU_03999, PEQU_04034, PEQU_04078, PEQU_04125, PEQU_04130, PEQU_04142, PEQU_04145, PEQU_04162, PEQU_04166, PEQU_04184, PEQU_04193, PEQU_04200, PEQU_04204, PEQU_04211, PEQU_04223, PEQU_04229, PEQU_04242, PEQU_04261, PEQU_04286, PEQU_04300, PEQU_04306,
PEQU_04311, PEQU_04322, PEQU_04333, PEQU_04341, PEQU_04346, PEQU_04355, PEQU_04364, PEQU_04368, PEQU_04377, PEQU_04391, PEQU_04396, PEQU_04434, PEQU_04439, PEQU_04461, PEQU_04468, PEQU_04469, PEQU_04479, PEQU_04481, PEQU_04489, PEQU_04506, PEQU_04507, PEQU_04520, PEQU_04525, PEQU_04528, PEQU_04550,
PEQU_04554, PEQU_04567, PEQU_04573, PEQU_04582, PEQU_04586, PEQU_04592, PEQU_04597, PEQU_04611, PEQU_04622, PEQU_04631, PEQU_04644, PEQU_04652, PEQU_04653, PEQU_04678, PEQU_04679, PEQU_04683, PEQU_04709, PEQU_04713, PEQU_04763, PEQU_04776, PEQU_04779, PEQU_04795, PEQU_04796, PEQU_04818, PEQU_04837,
PEQU_04839, PEQU_04840, PEQU_04841, PEQU_04845, PEQU_04850, PEQU_04858, PEQU_04867, PEQU_04868, PEQU_04869, PEQU_04873, PEQU_04876, PEQU_04883, PEQU_04899, PEQU_04903, PEQU_04909, PEQU_04923, PEQU_04938, PEQU_04954, PEQU_04956, PEQU_04957, PEQU_04958, PEQU_04959, PEQU_04967, PEQU_04968, PEQU_04990,
PEQU_04991, PEQU_05007, PEQU_05010, PEQU_05015, PEQU_05038, PEQU_05055, PEQU_05062, PEQU_05073, PEQU_05079, PEQU_05085, PEQU_05108, PEQU_05117, PEQU_05118, PEQU_05123, PEQU_05131, PEQU_05137, PEQU_05161, PEQU_05212, PEQU_05222, PEQU_05225, PEQU_05226, PEQU_05227, PEQU_05272, PEQU_05275, PEQU_05280,
PEQU_05294, PEQU_05295, PEQU_05326, PEQU_05328, PEQU_05330, PEQU_05336, PEQU_05351, PEQU_05353, PEQU_05357, PEQU_05362, PEQU_05371, PEQU_05381, PEQU_05389, PEQU_05398, PEQU_05408, PEQU_05415, PEQU_05426, PEQU_05432, PEQU_05433, PEQU_05434, PEQU_05435, PEQU_05436, PEQU_05438, PEQU_05443, PEQU_05447,
PEQU_05454, PEQU_05493, PEQU_05499, PEQU_05502, PEQU_05504, PEQU_05514, PEQU_05517, PEQU_05523, PEQU_05533, PEQU_05534, PEQU_05551, PEQU_05562, PEQU_05564, PEQU_05569, PEQU_05598, PEQU_05604, PEQU_05605, PEQU_05608, PEQU_05611, PEQU_05612, PEQU_05613, PEQU_05614, PEQU_05622, PEQU_05628, PEQU_05666,
PEQU_05667, PEQU_05681, PEQU_05682, PEQU_05686, PEQU_05700, PEQU_05708, PEQU_05721, PEQU_05722, PEQU_05747, PEQU_05754, PEQU_05768, PEQU_05795, PEQU_05796, PEQU_05801, PEQU_05811, PEQU_05814, PEQU_05830, PEQU_05835, PEQU_05836, PEQU_05840, PEQU_05841, PEQU_05846, PEQU_05857, PEQU_05858, PEQU_05859,
PEQU_05876, PEQU_05877, PEQU_05879, PEQU_05885, PEQU_05932, PEQU_05938, PEQU_05947, PEQU_05953, PEQU_05969, PEQU_05973, PEQU_05994, PEQU_06010, PEQU_06013, PEQU_06018, PEQU_06026, PEQU_06032, PEQU_06051, PEQU_06068, PEQU_06072, PEQU_06073, PEQU_06081, PEQU_06124, PEQU_06188, PEQU_06193, PEQU_06198,
PEQU_06204, PEQU_06206, PEQU_06229, PEQU_06241, PEQU_06253, PEQU_06256, PEQU_06263, PEQU_06275, PEQU_06289, PEQU_06290, PEQU_06302, PEQU_06342, PEQU_06374, PEQU_06393, PEQU_06394, PEQU_06395, PEQU_06408, PEQU_06409, PEQU_06420, PEQU_06421, PEQU_06475, PEQU_06478, PEQU_06498, PEQU_06529, PEQU_06578,
PEQU_06602, PEQU_06607, PEQU_06624, PEQU_06638, PEQU_06649, PEQU_06666, PEQU_06678, PEQU_06688, PEQU_06689, PEQU_06695, PEQU_06699, PEQU_06701, PEQU_06718, PEQU_06735, PEQU_06738, PEQU_06744, PEQU_06753, PEQU_06755, PEQU_06765, PEQU_06801, PEQU_06807, PEQU_06809, PEQU_06849, PEQU_06856, PEQU_06859,
PEQU_06861, PEQU_06869, PEQU_06881, PEQU_06885, PEQU_06889, PEQU_06902, PEQU_06904, PEQU_06939, PEQU_06940, PEQU_06941, PEQU_06946, PEQU_07014, PEQU_07027, PEQU_07028, PEQU_07034, PEQU_07050, PEQU_07053, PEQU_07064, PEQU_07066, PEQU_07080, PEQU_07088, PEQU_07091, PEQU_07108, PEQU_07116, PEQU_07117,
PEQU_07131, PEQU_07133, PEQU_07146, PEQU_07165, PEQU_07166, PEQU_07169, PEQU_07174, PEQU_07207, PEQU_07210, PEQU_07224, PEQU_07255, PEQU_07261, PEQU_07278, PEQU_07295, PEQU_07298, PEQU_07299, PEQU_07318, PEQU_07355, PEQU_07358, PEQU_07360, PEQU_07371, PEQU_07393, PEQU_07395, PEQU_07410, PEQU_07411,
PEQU_07428, PEQU_07438, PEQU_07444, PEQU_07453, PEQU_07458, PEQU_07503, PEQU_07507, PEQU_07525, PEQU_07536, PEQU_07556, PEQU_07565, PEQU_07566, PEQU_07568, PEQU_07575, PEQU_07576, PEQU_07600, PEQU_07610, PEQU_07618, PEQU_07620, PEQU_07622, PEQU_07636, PEQU_07654, PEQU_07660, PEQU_07664, PEQU_07673,
PEQU_07697, PEQU_07713, PEQU_07717, PEQU_07734, PEQU_07755, PEQU_07759, PEQU_07765, PEQU_07768, PEQU_07782, PEQU_07789, PEQU_07790, PEQU_07791, PEQU_07802, PEQU_07805, PEQU_07813, PEQU_07835, PEQU_07862, PEQU_07872, PEQU_07879, PEQU_07880, PEQU_07889, PEQU_07904, PEQU_07914, PEQU_07923, PEQU_07932,
PEQU_07943, PEQU_07944, PEQU_07969, PEQU_07970, PEQU_07971, PEQU_07980, PEQU_07991, PEQU_07992, PEQU_07993, PEQU_08014, PEQU_08024, PEQU_08026, PEQU_08051, PEQU_08059, PEQU_08087, PEQU_08093, PEQU_08101, PEQU_08109, PEQU_08110, PEQU_08129, PEQU_08131, PEQU_08132, PEQU_08172, PEQU_08182, PEQU_08184,
PEQU_08185, PEQU_08209, PEQU_08210, PEQU_08215, PEQU_08223, PEQU_08239, PEQU_08246, PEQU_08257, PEQU_08269, PEQU_08280, PEQU_08295, PEQU_08305, PEQU_08308, PEQU_08311, PEQU_08314, PEQU_08325, PEQU_08328, PEQU_08332, PEQU_08354, PEQU_08363, PEQU_08365, PEQU_08372, PEQU_08413, PEQU_08440, PEQU_08450,
PEQU_08452, PEQU_08461, PEQU_08464, PEQU_08469, PEQU_08503, PEQU_08512, PEQU_08545, PEQU_08549, PEQU_08574, PEQU_08595, PEQU_08600, PEQU_08625, PEQU_08629, PEQU_08680, PEQU_08684, PEQU_08685, PEQU_08690, PEQU_08701, PEQU_08716, PEQU_08723, PEQU_08724, PEQU_08730, PEQU_08749, PEQU_08775, PEQU_08777,
PEQU_08788, PEQU_08797, PEQU_08800, PEQU_08832, PEQU_08834, PEQU_08838, PEQU_08853, PEQU_08862, PEQU_08863, PEQU_08875, PEQU_08886, PEQU_08889, PEQU_08905, PEQU_08913, PEQU_08959, PEQU_08970, PEQU_08981, PEQU_09015, PEQU_09019, PEQU_09022, PEQU_09046, PEQU_09048, PEQU_09050, PEQU_09073, PEQU_09092,
PEQU_09127, PEQU_09141, PEQU_09156, PEQU_09181, PEQU_09207, PEQU_09211, PEQU_09213, PEQU_09215, PEQU_09216, PEQU_09217, PEQU_09235, PEQU_09249, PEQU_09273, PEQU_09276, PEQU_09279, PEQU_09287, PEQU_09296, PEQU_09297, PEQU_09316, PEQU_09317, PEQU_09355, PEQU_09362, PEQU_09377, PEQU_09407, PEQU_09419,
PEQU_09445, PEQU_09448, PEQU_09498, PEQU_09526, PEQU_09532, PEQU_09541, PEQU_09547, PEQU_09565, PEQU_09566, PEQU_09577, PEQU_09584, PEQU_09589, PEQU_09597, PEQU_09598, PEQU_09599, PEQU_09600, PEQU_09609, PEQU_09619, PEQU_09629, PEQU_09632, PEQU_09637, PEQU_09642, PEQU_09643, PEQU_09644, PEQU_09671,
PEQU_09684, PEQU_09694, PEQU_09695, PEQU_09696, PEQU_09716, PEQU_09732, PEQU_09738, PEQU_09749, PEQU_09750, PEQU_09751, PEQU_09757, PEQU_09803, PEQU_09805, PEQU_09806, PEQU_09812, PEQU_09814, PEQU_09821, PEQU_09822, PEQU_09837, PEQU_09839, PEQU_09871, PEQU_09903, PEQU_09963, PEQU_09993, PEQU_10052,
PEQU_10054, PEQU_10063, PEQU_10089, PEQU_10092, PEQU_10109, PEQU_10110, PEQU_10118, PEQU_10130, PEQU_10136, PEQU_10153, PEQU_10157, PEQU_10158, PEQU_10162, PEQU_10163, PEQU_10200, PEQU_10210, PEQU_10226, PEQU_10251, PEQU_10252, PEQU_10253, PEQU_10260, PEQU_10272, PEQU_10279, PEQU_10292, PEQU_10293,
PEQU_10302, PEQU_10305, PEQU_10308, PEQU_10317, PEQU_10331, PEQU_10341, PEQU_10345, PEQU_10370, PEQU_10382, PEQU_10383, PEQU_10389, PEQU_10393, PEQU_10401, PEQU_10402, PEQU_10423, PEQU_10428, PEQU_10432, PEQU_10446, PEQU_10450, PEQU_10489, PEQU_10490, PEQU_10497, PEQU_10514, PEQU_10523, PEQU_10530,
PEQU_10537, PEQU_10553, PEQU_10574, PEQU_10581, PEQU_10589, PEQU_10595, PEQU_10601, PEQU_10615, PEQU_10617, PEQU_10628, PEQU_10631, PEQU_10637, PEQU_10684, PEQU_10699, PEQU_10711, PEQU_10716, PEQU_10745, PEQU_10752, PEQU_10770, PEQU_10785, PEQU_10797, PEQU_10825, PEQU_10868, PEQU_10887, PEQU_10901,
PEQU_10907, PEQU_10936, PEQU_10984, PEQU_10992, PEQU_11039, PEQU_11052, PEQU_11086, PEQU_11108, PEQU_11113, PEQU_11121, PEQU_11126, PEQU_11130, PEQU_11133, PEQU_11140, PEQU_11151, PEQU_11165, PEQU_11167, PEQU_11168, PEQU_11170, PEQU_11174, PEQU_11180, PEQU_11188, PEQU_11191, PEQU_11197, PEQU_11198,
PEQU_11199, PEQU_11211, PEQU_11254, PEQU_11278, PEQU_11285, PEQU_11293, PEQU_11301, PEQU_11330, PEQU_11332, PEQU_11340, PEQU_11341, PEQU_11344, PEQU_11359, PEQU_11427, PEQU_11440, PEQU_11457, PEQU_11477, PEQU_11482, PEQU_11486, PEQU_11510, PEQU_11528, PEQU_11529, PEQU_11546, PEQU_11550, PEQU_11553,
PEQU_11555, PEQU_11563, PEQU_11578, PEQU_11611, PEQU_11635, PEQU_11644, PEQU_11648, PEQU_11652, PEQU_11669, PEQU_11674, PEQU_11677, PEQU_11681, PEQU_11690, PEQU_11711, PEQU_11713, PEQU_11716, PEQU_11728, PEQU_11733, PEQU_11738, PEQU_11744, PEQU_11754, PEQU_11755, PEQU_11757, PEQU_11766, PEQU_11767,
PEQU_11786, PEQU_11793, PEQU_11798, PEQU_11807, PEQU_11819, PEQU_11848, PEQU_11892, PEQU_11898, PEQU_11915, PEQU_11916, PEQU_11923, PEQU_11925, PEQU_11927, PEQU_11943, PEQU_11956, PEQU_11960, PEQU_11965, PEQU_11982, PEQU_11999, PEQU_12007, PEQU_12037, PEQU_12039, PEQU_12056, PEQU_12057, PEQU_12092,
PEQU_12109, PEQU_12148, PEQU_12154, PEQU_12156, PEQU_12161, PEQU_12163, PEQU_12228, PEQU_12235, PEQU_12238, PEQU_12288, PEQU_12294, PEQU_12333, PEQU_12338, PEQU_12352, PEQU_12366, PEQU_12369, PEQU_12400, PEQU_12402, PEQU_12409, PEQU_12420, PEQU_12446, PEQU_12449, PEQU_12452, PEQU_12453, PEQU_12462,
PEQU_12472, PEQU_12482, PEQU_12485, PEQU_12486, PEQU_12490, PEQU_12517, PEQU_12532, PEQU_12536, PEQU_12538, PEQU_12572, PEQU_12585, PEQU_12588, PEQU_12590, PEQU_12601, PEQU_12602, PEQU_12616, PEQU_12622, PEQU_12632, PEQU_12633, PEQU_12640, PEQU_12641, PEQU_12657, PEQU_12658, PEQU_12664, PEQU_12670,
PEQU_12679, PEQU_12694, PEQU_12704, PEQU_12705, PEQU_12717, PEQU_12735, PEQU_12796, PEQU_12838, PEQU_12841, PEQU_12845, PEQU_12866, PEQU_12875, PEQU_12882, PEQU_12901, PEQU_12954, PEQU_12968, PEQU_12971, PEQU_12995, PEQU_12996, PEQU_13008, PEQU_13010, PEQU_13013, PEQU_13015, PEQU_13021, PEQU_13023,
PEQU_13027, PEQU_13028, PEQU_13030, PEQU_13034, PEQU_13089, PEQU_13092, PEQU_13093, PEQU_13099, PEQU_13112, PEQU_13113, PEQU_13119, PEQU_13141, PEQU_13154, PEQU_13198, PEQU_13251, PEQU_13258, PEQU_13271, PEQU_13275, PEQU_13277, PEQU_13280, PEQU_13281, PEQU_13287, PEQU_13297, PEQU_13314, PEQU_13315,
PEQU_13323, PEQU_13329, PEQU_13333, PEQU_13334, PEQU_13335, PEQU_13367, PEQU_13369, PEQU_13396, PEQU_13407, PEQU_13408, PEQU_13412, PEQU_13414, PEQU_13416, PEQU_13417, PEQU_13418, PEQU_13419, PEQU_13421, PEQU_13448, PEQU_13459, PEQU_13462, PEQU_13479, PEQU_13489, PEQU_13490, PEQU_13508, PEQU_13511,
PEQU_13530, PEQU_13579, PEQU_13588, PEQU_13623, PEQU_13626, PEQU_13645, PEQU_13667, PEQU_13668, PEQU_13670, PEQU_13675, PEQU_13676, PEQU_13683, PEQU_13689, PEQU_13690, PEQU_13704, PEQU_13709, PEQU_13727, PEQU_13731, PEQU_13735, PEQU_13761, PEQU_13771, PEQU_13791, PEQU_13801, PEQU_13806, PEQU_13807,
PEQU_13823, PEQU_13824, PEQU_13838, PEQU_13849, PEQU_13857, PEQU_13868, PEQU_13873, PEQU_13877, PEQU_13919, PEQU_13922, PEQU_13985, PEQU_13994, PEQU_14007, PEQU_14010, PEQU_14011, PEQU_14042, PEQU_14054, PEQU_14056, PEQU_14072, PEQU_14078, PEQU_14080, PEQU_14083, PEQU_14086, PEQU_14099, PEQU_14101,
PEQU_14107, PEQU_14111, PEQU_14127, PEQU_14134, PEQU_14160, PEQU_14203, PEQU_14239, PEQU_14245, PEQU_14254, PEQU_14264, PEQU_14272, PEQU_14283, PEQU_14303, PEQU_14313, PEQU_14314, PEQU_14317, PEQU_14318, PEQU_14322, PEQU_14356, PEQU_14360, PEQU_14370, PEQU_14372, PEQU_14386, PEQU_14405, PEQU_14410,
PEQU_14412, PEQU_14417, PEQU_14422, PEQU_14425, PEQU_14426, PEQU_14446, PEQU_14455, PEQU_14462, PEQU_14467, PEQU_14471, PEQU_14497, PEQU_14500, PEQU_14502, PEQU_14503, PEQU_14505, PEQU_14510, PEQU_14534, PEQU_14536, PEQU_14537, PEQU_14538, PEQU_14554, PEQU_14562, PEQU_14563, PEQU_14564, PEQU_14568,
PEQU_14570, PEQU_14573, PEQU_14609, PEQU_14626, PEQU_14636, PEQU_14637, PEQU_14639, PEQU_14647, PEQU_14666, PEQU_14680, PEQU_14711, PEQU_14739, PEQU_14741, PEQU_14750, PEQU_14753, PEQU_14754, PEQU_14760, PEQU_14761, PEQU_14777, PEQU_14784, PEQU_14793, PEQU_14801, PEQU_14807, PEQU_14809, PEQU_14816,
PEQU_14817, PEQU_14823, PEQU_14832, PEQU_14833, PEQU_14866, PEQU_14872, PEQU_14875, PEQU_14876, PEQU_14883, PEQU_14884, PEQU_14887, PEQU_14890, PEQU_14896, PEQU_14916, PEQU_14927, PEQU_14935, PEQU_14938, PEQU_14944, PEQU_14951, PEQU_14952, PEQU_14992, PEQU_15000, PEQU_15015, PEQU_15028, PEQU_15029,
PEQU_15056, PEQU_15057, PEQU_15060, PEQU_15092, PEQU_15104, PEQU_15110, PEQU_15123, PEQU_15128, PEQU_15132, PEQU_15143, PEQU_15157, PEQU_15167, PEQU_15207, PEQU_15215, PEQU_15247, PEQU_15248, PEQU_15281, PEQU_15282, PEQU_15294, PEQU_15295, PEQU_15304, PEQU_15308, PEQU_15309, PEQU_15336, PEQU_15340,
PEQU_15362, PEQU_15364, PEQU_15374, PEQU_15379, PEQU_15383, PEQU_15396, PEQU_15397, PEQU_15398, PEQU_15406, PEQU_15409, PEQU_15432, PEQU_15438, PEQU_15439, PEQU_15448, PEQU_15452, PEQU_15460, PEQU_15479, PEQU_15481, PEQU_15482, PEQU_15491, PEQU_15492, PEQU_15525, PEQU_15534, PEQU_15551, PEQU_15593,
PEQU_15598, PEQU_15634, PEQU_15675, PEQU_15691, PEQU_15711, PEQU_15720, PEQU_15732, PEQU_15738, PEQU_15746, PEQU_15753, PEQU_15758, PEQU_15774, PEQU_15775, PEQU_15785, PEQU_15796, PEQU_15799, PEQU_15803, PEQU_15824, PEQU_15828, PEQU_15835, PEQU_15836, PEQU_15838, PEQU_15844, PEQU_15860, PEQU_15875
